# Corynebacterium diphtheriae CD1005

Carbohydrate-active enzymes of this genome, by CAZy family (locus or protein name [GenBank protein]).
Taxonomy ID: 1717
Lineage: cellular organisms; Bacteria; Bacillati; Actinomycetota; Actinomycetes; Mycobacteriales; Corynebacteriaceae; Corynebacterium
Glycoside Hydrolases (GH) in 18 proteins; GlycosylTransferases (GT) in 27 proteins; Carbohydrate Esterases (CE) in 5 proteins; Carbohydrate-Binding Modules (CBM) in 3 proteins

GH3 (1): FE375_10940 [UJL63514.1]
GH13 (3): FE375_05260 [UJL62544.1]; FE375_00120 (fragment) [UJL61653.1]; FE375_02685 [UJL62079.1]
GH25 (1): FE375_11580 [UJL63618.1]
GH32 (1): FE375_04860 [UJL62468.1]
GH33 (2): FE375_01690 [UJL61906.1]; FE375_02735 [UJL62088.1]
GH76 (1): FE375_10475 [UJL63814.1]
GH77 (1): FE375_08565 (MalQ) [UJL63134.1]
GHnc (5): FE375_03905 [UJL62291.1]; FE375_04295 [UJL62361.1]; FE375_10525 [UJL63449.1]; FE375_04490 [UJL62398.1]; FE375_03995 [UJL62308.1]
GT1 (1): FE375_10400 [UJL63813.1]
GT2 (4): FE375_00780 [UJL61761.1]; FE375_11085 [UJL63538.1]; FE375_03445 [UJL62211.1]; FE375_06085 [UJL62689.1]
GT4 (6): FE375_04870 (GlgA) [UJL62470.1]; FE375_01955 (MshA) [UJL61947.1]; FE375_06915 [UJL62833.1]; FE375_08085 [UJL63050.1]; FE375_02145 [UJL61983.1]; FE375_10970 [UJL63519.1]
GT20 (1): FE375_09715 [UJL63320.1]
GT28 (1): FE375_07975 (MurG) [UJL63028.1]
GT35 (1): FE375_07755 [UJL62986.1]
GT39 (1): FE375_04265 [UJL62355.1]
GT51 (2): FE375_11515 [UJL63606.1]; FE375_01525 [UJL61875.1]
GT53 (1): FE375_00725 [UJL61753.1]
GT81 (1): FE375_04840 [UJL62464.1]
GT85 (1): FE375_00730 [UJL63705.1]
GT87 (3): FE375_10115 [UJL63804.1]; FE375_11060 [UJL63821.1]; FE375_11345 [UJL63827.1]
GT89 (1): FE375_11070 [UJL63535.1]
GT119 (2): FE375_07980 (FtsW) [UJL63029.1]; FE375_00255 [UJL61674.1]
GTnc (1): FE375_01375 [UJL61849.1]
CE1 (1): FE375_11065 [UJL63534.1]
CE4 (1): FE375_01105 [UJL61809.1]
CE9 (1): FE375_02630 [UJL62069.1]
CE14 (2): FE375_04770 (MshB) [UJL62451.1]; FE375_04555 (McA) [UJL62409.1]
CBM48+GH13 (3): FE375_04420 (PulA) [UJL62386.1]; FE375_07850 (GlgX) [UJL63003.1]; FE375_05255 (GlgB) [UJL62543.1]